Pathway: Pertussis - Burkholderia cepacia DDS 7H-2
KEGG pathway bced05133
Organism: Burkholderia cepacia DDS 7H-2 (Prokaryotes > Bacteria > Betaproteobacteria > Burkholderia)
Derived from the reference map by orthology, which does not show that the pathway is active here.
Class: Human Diseases > Infectious disease: bacterial

Interactions and regulation (reference wiring, genes placed by orthology)
* Key: -> activation, -| inhibition, => induced expression, =| repressed expression, --- binding, -+- dissociation, ..> indirect effect, -/- lost interaction, ... state change.
* fimA/DM42_6253 [fimA]/DM42_6256 [fimA] is linked to Heparin (relation type not given)

Genes
* DM42_6253: fimbrial family protein [K07345]
* DM42_6256: fimbrial family protein [K07345]
* fimA (DM42_73): type-1 fimbrial protein, A chain [K07345]
* DM42_2641: outer membrane usher family protein [K07347]
* DM42_6255: hypothetical protein [K07347]
* DM42_3772: outer membrane efflux family protein [K12340]
* DM42_3786: type I secretion outer membrane , TolC family protein [K12340]
* DM42_6085: outer membrane efflux family protein [K12340]
